Organism: Kalanchoe marnieriana
Source: PlantRegMap (part 1 of 4)
Method: promoter scan with the factor's binding motif, no further support

Genes with the motif in their promoter (6599):
Kalax.0001s0002, Kalax.0001s0003, Kalax.0001s0023, Kalax.0001s0030, Kalax.0001s0039, Kalax.0001s0045, Kalax.0001s0055, Kalax.0001s0082, Kalax.0001s0086, Kalax.0001s0087, Kalax.0001s0090, Kalax.0001s0092, Kalax.0001s0108, Kalax.0001s0126, Kalax.0001s0132, Kalax.0001s0139, Kalax.0001s0144, Kalax.0001s0146, Kalax.0001s0149, Kalax.0001s0150, Kalax.0001s0162, Kalax.0001s0169, Kalax.0001s0171, Kalax.0001s0189, Kalax.0001s0197,
Kalax.0001s0220, Kalax.0001s0229, Kalax.0001s0240, Kalax.0001s0248, Kalax.0001s0250, Kalax.0001s0260, Kalax.0001s0268, Kalax.0001s0270, Kalax.0001s0276, Kalax.0001s0278, Kalax.0002s0017, Kalax.0002s0019, Kalax.0002s0024, Kalax.0002s0034, Kalax.0002s0060, Kalax.0002s0069, Kalax.0002s0081, Kalax.0002s0091, Kalax.0002s0092, Kalax.0002s0095, Kalax.0002s0103, Kalax.0002s0118, Kalax.0002s0119, Kalax.0002s0123, Kalax.0002s0127,
Kalax.0002s0134, Kalax.0002s0135, Kalax.0002s0155, Kalax.0002s0156, Kalax.0002s0158, Kalax.0002s0161, Kalax.0002s0162, Kalax.0002s0203, Kalax.0002s0207, Kalax.0002s0216, Kalax.0002s0229, Kalax.0002s0238, Kalax.0002s0241, Kalax.0002s0264, Kalax.0002s0265, Kalax.0002s0268, Kalax.0002s0282, Kalax.0002s0284, Kalax.0002s0289, Kalax.0002s0292, Kalax.0002s0293, Kalax.0002s0298, Kalax.0002s0312, Kalax.0002s0327, Kalax.0002s0333,
Kalax.0002s0334, Kalax.0003s0002, Kalax.0003s0003, Kalax.0003s0006, Kalax.0003s0007, Kalax.0003s0008, Kalax.0003s0018, Kalax.0003s0036, Kalax.0003s0076, Kalax.0003s0124, Kalax.0003s0130, Kalax.0003s0132, Kalax.0003s0133, Kalax.0003s0137, Kalax.0003s0150, Kalax.0003s0177, Kalax.0003s0195, Kalax.0003s0196, Kalax.0003s0198, Kalax.0003s0220, Kalax.0003s0222, Kalax.0003s0229, Kalax.0003s0234, Kalax.0003s0235, Kalax.0003s0238,
Kalax.0003s0241, Kalax.0003s0243, Kalax.0003s0260, Kalax.0003s0266, Kalax.0003s0267, Kalax.0003s0268, Kalax.0003s0299, Kalax.0003s0311, Kalax.0004s0018, Kalax.0004s0033, Kalax.0004s0040, Kalax.0004s0048, Kalax.0004s0059, Kalax.0004s0074, Kalax.0004s0075, Kalax.0004s0077, Kalax.0004s0103, Kalax.0004s0108, Kalax.0004s0111, Kalax.0004s0122, Kalax.0004s0148, Kalax.0004s0150, Kalax.0004s0176, Kalax.0004s0203, Kalax.0004s0216,
Kalax.0004s0225, Kalax.0004s0238, Kalax.0004s0241, Kalax.0004s0243, Kalax.0004s0246, Kalax.0004s0264, Kalax.0004s0267, Kalax.0004s0276, Kalax.0004s0284, Kalax.0004s0297, Kalax.0004s0301, Kalax.0004s0310, Kalax.0004s0327, Kalax.0005s0005, Kalax.0005s0012, Kalax.0005s0019, Kalax.0005s0030, Kalax.0005s0036, Kalax.0005s0044, Kalax.0005s0047, Kalax.0005s0048, Kalax.0005s0087, Kalax.0005s0093, Kalax.0005s0095, Kalax.0005s0100,
Kalax.0005s0104, Kalax.0005s0108, Kalax.0005s0118, Kalax.0005s0119, Kalax.0005s0125, Kalax.0005s0143, Kalax.0005s0145, Kalax.0005s0147, Kalax.0005s0148, Kalax.0005s0152, Kalax.0005s0156, Kalax.0005s0165, Kalax.0005s0182, Kalax.0005s0184, Kalax.0005s0185, Kalax.0005s0204, Kalax.0005s0213, Kalax.0005s0222, Kalax.0005s0231, Kalax.0005s0243, Kalax.0005s0245, Kalax.0005s0250, Kalax.0005s0256, Kalax.0005s0258, Kalax.0005s0260,
Kalax.0005s0265, Kalax.0005s0279, Kalax.0005s0280, Kalax.0005s0282, Kalax.0005s0285, Kalax.0005s0291, Kalax.0005s0297, Kalax.0005s0299, Kalax.0005s0303, Kalax.0006s0005, Kalax.0006s0011, Kalax.0006s0026, Kalax.0006s0027, Kalax.0006s0047, Kalax.0006s0049, Kalax.0006s0050, Kalax.0006s0051, Kalax.0006s0056, Kalax.0006s0058, Kalax.0006s0062, Kalax.0006s0064, Kalax.0006s0069, Kalax.0006s0083, Kalax.0006s0089, Kalax.0006s0095,
Kalax.0006s0100, Kalax.0006s0121, Kalax.0006s0123, Kalax.0006s0140, Kalax.0006s0142, Kalax.0006s0148, Kalax.0006s0156, Kalax.0006s0160, Kalax.0006s0166, Kalax.0006s0168, Kalax.0006s0173, Kalax.0006s0177, Kalax.0006s0184, Kalax.0006s0194, Kalax.0006s0213, Kalax.0006s0221, Kalax.0006s0223, Kalax.0006s0229, Kalax.0006s0238, Kalax.0006s0242, Kalax.0006s0255, Kalax.0006s0256, Kalax.0006s0259, Kalax.0006s0265, Kalax.0006s0274,
Kalax.0006s0278, Kalax.0007s0003, Kalax.0007s0004, Kalax.0007s0014, Kalax.0007s0030, Kalax.0007s0031, Kalax.0007s0033, Kalax.0007s0038, Kalax.0007s0067, Kalax.0007s0072, Kalax.0007s0089, Kalax.0007s0101, Kalax.0007s0119, Kalax.0007s0121, Kalax.0007s0135, Kalax.0007s0146, Kalax.0007s0147, Kalax.0007s0151, Kalax.0007s0157, Kalax.0007s0158, Kalax.0007s0159, Kalax.0007s0174, Kalax.0008s0002, Kalax.0008s0021, Kalax.0008s0027,
Kalax.0008s0031, Kalax.0008s0033, Kalax.0008s0062, Kalax.0008s0101, Kalax.0008s0103, Kalax.0008s0105, Kalax.0008s0107, Kalax.0008s0108, Kalax.0008s0116, Kalax.0008s0118, Kalax.0008s0135, Kalax.0008s0138, Kalax.0008s0144, Kalax.0008s0151, Kalax.0008s0152, Kalax.0008s0154, Kalax.0008s0158, Kalax.0008s0183, Kalax.0008s0193, Kalax.0008s0197, Kalax.0008s0198, Kalax.0008s0203, Kalax.0008s0214, Kalax.0008s0215, Kalax.0009s0001,
Kalax.0009s0005, Kalax.0009s0012, Kalax.0009s0015, Kalax.0009s0019, Kalax.0009s0030, Kalax.0009s0041, Kalax.0009s0045, Kalax.0009s0048, Kalax.0009s0053, Kalax.0009s0055, Kalax.0009s0056, Kalax.0009s0060, Kalax.0009s0061, Kalax.0009s0063, Kalax.0009s0069, Kalax.0009s0076, Kalax.0009s0081, Kalax.0009s0089, Kalax.0009s0091, Kalax.0009s0093, Kalax.0009s0102, Kalax.0009s0107, Kalax.0009s0110, Kalax.0009s0113, Kalax.0009s0126,
Kalax.0009s0135, Kalax.0009s0142, Kalax.0009s0144, Kalax.0009s0145, Kalax.0009s0156, Kalax.0009s0159, Kalax.0009s0162, Kalax.0009s0168, Kalax.0009s0184, Kalax.0009s0186, Kalax.0009s0192, Kalax.0009s0199, Kalax.0009s0233, Kalax.0009s0242, Kalax.0009s0251, Kalax.0009s0261, Kalax.0009s0269, Kalax.0010s0016, Kalax.0010s0019, Kalax.0010s0023, Kalax.0010s0033, Kalax.0010s0039, Kalax.0010s0058, Kalax.0010s0075, Kalax.0010s0081,
Kalax.0010s0092, Kalax.0010s0093, Kalax.0010s0105, Kalax.0010s0107, Kalax.0010s0115, Kalax.0010s0122, Kalax.0010s0123, Kalax.0010s0140, Kalax.0010s0147, Kalax.0010s0150, Kalax.0010s0151, Kalax.0010s0157, Kalax.0010s0160, Kalax.0010s0195, Kalax.0010s0202, Kalax.0010s0205, Kalax.0010s0206, Kalax.0010s0213, Kalax.0010s0214, Kalax.0010s0218, Kalax.0010s0258, Kalax.0010s0261, Kalax.0010s0264, Kalax.0010s0272, Kalax.0010s0275,
Kalax.0010s0276, Kalax.0010s0284, Kalax.0011s0015, Kalax.0011s0021, Kalax.0011s0028, Kalax.0011s0030, Kalax.0011s0035, Kalax.0011s0036, Kalax.0011s0039, Kalax.0011s0042, Kalax.0011s0046, Kalax.0011s0059, Kalax.0011s0062, Kalax.0011s0066, Kalax.0011s0075, Kalax.0011s0076, Kalax.0011s0104, Kalax.0011s0110, Kalax.0011s0117, Kalax.0011s0138, Kalax.0011s0161, Kalax.0011s0171, Kalax.0011s0172, Kalax.0011s0181, Kalax.0011s0188,
Kalax.0011s0193, Kalax.0011s0199, Kalax.0011s0208, Kalax.0011s0209, Kalax.0011s0213, Kalax.0012s0010, Kalax.0012s0011, Kalax.0012s0015, Kalax.0012s0017, Kalax.0012s0026, Kalax.0012s0035, Kalax.0012s0043, Kalax.0012s0066, Kalax.0012s0081, Kalax.0012s0085, Kalax.0012s0089, Kalax.0012s0110, Kalax.0012s0115, Kalax.0012s0116, Kalax.0012s0117, Kalax.0012s0123, Kalax.0012s0145, Kalax.0012s0156, Kalax.0012s0180, Kalax.0012s0183,
Kalax.0012s0185, Kalax.0012s0186, Kalax.0012s0190, Kalax.0012s0191, Kalax.0012s0194, Kalax.0012s0202, Kalax.0012s0203, Kalax.0012s0204, Kalax.0012s0205, Kalax.0012s0206, Kalax.0012s0210, Kalax.0012s0221, Kalax.0012s0243, Kalax.0012s0247, Kalax.0012s0250, Kalax.0013s0034, Kalax.0013s0046, Kalax.0013s0059, Kalax.0013s0064, Kalax.0013s0071, Kalax.0013s0076, Kalax.0013s0077, Kalax.0013s0079, Kalax.0013s0086, Kalax.0013s0092,
Kalax.0013s0100, Kalax.0013s0101, Kalax.0013s0104, Kalax.0013s0111, Kalax.0013s0112, Kalax.0013s0121, Kalax.0013s0127, Kalax.0013s0131, Kalax.0013s0149, Kalax.0013s0152, Kalax.0013s0177, Kalax.0013s0187, Kalax.0013s0188, Kalax.0013s0190, Kalax.0013s0191, Kalax.0013s0196, Kalax.0013s0204, Kalax.0013s0220, Kalax.0013s0226, Kalax.0013s0264, Kalax.0014s0003, Kalax.0014s0007, Kalax.0014s0015, Kalax.0014s0030, Kalax.0014s0035,
Kalax.0014s0037, Kalax.0014s0038, Kalax.0014s0041, Kalax.0014s0043, Kalax.0014s0052, Kalax.0014s0056, Kalax.0014s0064, Kalax.0014s0075, Kalax.0014s0100, Kalax.0014s0102, Kalax.0014s0103, Kalax.0014s0115, Kalax.0014s0117, Kalax.0014s0120, Kalax.0014s0128, Kalax.0014s0140, Kalax.0014s0141, Kalax.0014s0143, Kalax.0014s0145, Kalax.0014s0149, Kalax.0014s0160, Kalax.0014s0166, Kalax.0014s0175, Kalax.0014s0177, Kalax.0014s0179,
Kalax.0014s0181, Kalax.0014s0196, Kalax.0015s0001, Kalax.0015s0009, Kalax.0015s0014, Kalax.0015s0025, Kalax.0015s0029, Kalax.0015s0079, Kalax.0015s0091, Kalax.0015s0110, Kalax.0015s0122, Kalax.0015s0132, Kalax.0015s0137, Kalax.0015s0139, Kalax.0015s0156, Kalax.0015s0161, Kalax.0015s0169, Kalax.0015s0190, Kalax.0015s0195, Kalax.0015s0197, Kalax.0015s0204, Kalax.0016s0002, Kalax.0016s0004, Kalax.0016s0006, Kalax.0016s0009,
Kalax.0016s0011, Kalax.0016s0021, Kalax.0016s0024, Kalax.0016s0033, Kalax.0016s0047, Kalax.0016s0048, Kalax.0016s0053, Kalax.0016s0060, Kalax.0016s0067, Kalax.0016s0070, Kalax.0016s0075, Kalax.0016s0078, Kalax.0016s0102, Kalax.0016s0121, Kalax.0016s0122, Kalax.0016s0123, Kalax.0016s0150, Kalax.0016s0158, Kalax.0016s0162, Kalax.0016s0163, Kalax.0016s0174, Kalax.0016s0177, Kalax.0016s0183, Kalax.0016s0216, Kalax.0016s0221,
Kalax.0016s0225, Kalax.0016s0227, Kalax.0016s0232, Kalax.0016s0237, Kalax.0017s0014, Kalax.0017s0022, Kalax.0017s0026, Kalax.0017s0032, Kalax.0017s0034, Kalax.0017s0039, Kalax.0017s0043, Kalax.0017s0066, Kalax.0017s0080, Kalax.0017s0082, Kalax.0017s0083, Kalax.0017s0102, Kalax.0017s0114, Kalax.0017s0115, Kalax.0017s0117, Kalax.0017s0127, Kalax.0017s0138, Kalax.0017s0148, Kalax.0017s0152, Kalax.0017s0158, Kalax.0017s0160,
Kalax.0017s0169, Kalax.0017s0180, Kalax.0017s0191, Kalax.0017s0192, Kalax.0017s0206, Kalax.0017s0224, Kalax.0018s0004, Kalax.0018s0005, Kalax.0018s0018, Kalax.0018s0024, Kalax.0018s0036, Kalax.0018s0047, Kalax.0018s0054, Kalax.0018s0060, Kalax.0018s0061, Kalax.0018s0064, Kalax.0018s0065, Kalax.0018s0072, Kalax.0018s0083, Kalax.0018s0091, Kalax.0018s0092, Kalax.0018s0093, Kalax.0018s0101, Kalax.0018s0109, Kalax.0018s0112,
Kalax.0018s0116, Kalax.0018s0118, Kalax.0018s0119, Kalax.0018s0133, Kalax.0018s0134, Kalax.0018s0142, Kalax.0018s0143, Kalax.0018s0146, Kalax.0018s0152, Kalax.0018s0153, Kalax.0018s0163, Kalax.0018s0167, Kalax.0018s0173, Kalax.0018s0183, Kalax.0018s0192, Kalax.0018s0193, Kalax.0019s0010, Kalax.0019s0025, Kalax.0019s0026, Kalax.0019s0033, Kalax.0019s0035, Kalax.0019s0036, Kalax.0019s0040, Kalax.0019s0050, Kalax.0019s0057,
Kalax.0019s0058, Kalax.0019s0077, Kalax.0019s0080, Kalax.0019s0103, Kalax.0019s0108, Kalax.0019s0121, Kalax.0019s0131, Kalax.0019s0141, Kalax.0019s0144, Kalax.0019s0154, Kalax.0019s0162, Kalax.0019s0167, Kalax.0020s0012, Kalax.0020s0014, Kalax.0020s0015, Kalax.0020s0020, Kalax.0020s0036, Kalax.0020s0039, Kalax.0020s0047, Kalax.0020s0068, Kalax.0020s0079, Kalax.0020s0093, Kalax.0020s0098, Kalax.0020s0108, Kalax.0020s0111,
Kalax.0020s0112, Kalax.0020s0120, Kalax.0020s0133, Kalax.0020s0137, Kalax.0020s0149, Kalax.0020s0151, Kalax.0020s0184, Kalax.0020s0187, Kalax.0020s0200, Kalax.0021s0001, Kalax.0021s0002, Kalax.0021s0010, Kalax.0021s0023, Kalax.0021s0029, Kalax.0021s0034, Kalax.0021s0058, Kalax.0021s0068, Kalax.0021s0076, Kalax.0021s0085, Kalax.0021s0100, Kalax.0021s0101, Kalax.0021s0109, Kalax.0021s0115, Kalax.0021s0117, Kalax.0021s0132,
Kalax.0021s0146, Kalax.0022s0004, Kalax.0022s0006, Kalax.0022s0009, Kalax.0022s0031, Kalax.0022s0033, Kalax.0022s0039, Kalax.0022s0048, Kalax.0022s0051, Kalax.0022s0053, Kalax.0022s0074, Kalax.0022s0083, Kalax.0022s0084, Kalax.0022s0089, Kalax.0022s0093, Kalax.0022s0099, Kalax.0022s0110, Kalax.0022s0119, Kalax.0022s0121, Kalax.0022s0127, Kalax.0022s0129, Kalax.0022s0130, Kalax.0022s0134, Kalax.0022s0137, Kalax.0022s0150,
Kalax.0022s0160, Kalax.0022s0163, Kalax.0022s0176, Kalax.0022s0186, Kalax.0022s0193, Kalax.0022s0209, Kalax.0023s0050, Kalax.0023s0055, Kalax.0023s0058, Kalax.0023s0072, Kalax.0023s0078, Kalax.0023s0093, Kalax.0023s0097, Kalax.0023s0101, Kalax.0023s0122, Kalax.0023s0125, Kalax.0023s0129, Kalax.0023s0156, Kalax.0024s0005, Kalax.0024s0007, Kalax.0024s0022, Kalax.0024s0024, Kalax.0024s0026, Kalax.0024s0027, Kalax.0024s0029,
Kalax.0024s0035, Kalax.0024s0053, Kalax.0024s0054, Kalax.0024s0060, Kalax.0024s0061, Kalax.0024s0074, Kalax.0024s0075, Kalax.0024s0078, Kalax.0024s0081, Kalax.0024s0086, Kalax.0024s0091, Kalax.0024s0098, Kalax.0024s0121, Kalax.0024s0127, Kalax.0024s0133, Kalax.0024s0134, Kalax.0024s0142, Kalax.0024s0156, Kalax.0024s0160, Kalax.0024s0164, Kalax.0025s0001, Kalax.0025s0005, Kalax.0025s0023, Kalax.0025s0054, Kalax.0025s0065,
Kalax.0025s0072, Kalax.0025s0075, Kalax.0025s0093, Kalax.0025s0102, Kalax.0025s0115, Kalax.0025s0122, Kalax.0025s0129, Kalax.0025s0131, Kalax.0025s0134, Kalax.0025s0141, Kalax.0026s0013, Kalax.0026s0017, Kalax.0026s0022, Kalax.0026s0034, Kalax.0026s0035, Kalax.0026s0039, Kalax.0026s0047, Kalax.0026s0058, Kalax.0026s0061, Kalax.0026s0108, Kalax.0026s0118, Kalax.0026s0128, Kalax.0026s0130, Kalax.0026s0133, Kalax.0026s0146,
Kalax.0026s0150, Kalax.0026s0157, Kalax.0026s0177, Kalax.0026s0185, Kalax.0026s0191, Kalax.0026s0192, Kalax.0026s0198, Kalax.0027s0002, Kalax.0027s0004, Kalax.0027s0016, Kalax.0027s0017, Kalax.0027s0019, Kalax.0027s0026, Kalax.0027s0028, Kalax.0027s0044, Kalax.0027s0049, Kalax.0027s0050, Kalax.0027s0054, Kalax.0027s0055, Kalax.0027s0065, Kalax.0027s0087, Kalax.0027s0091, Kalax.0027s0096, Kalax.0027s0100, Kalax.0027s0108,
Kalax.0027s0109, Kalax.0027s0116, Kalax.0027s0118, Kalax.0027s0122, Kalax.0027s0127, Kalax.0027s0129, Kalax.0027s0134, Kalax.0027s0139, Kalax.0027s0140, Kalax.0027s0142, Kalax.0027s0143, Kalax.0027s0146, Kalax.0027s0147, Kalax.0027s0154, Kalax.0027s0161, Kalax.0027s0166, Kalax.0028s0029, Kalax.0028s0048, Kalax.0028s0051, Kalax.0028s0058, Kalax.0028s0060, Kalax.0028s0070, Kalax.0028s0084, Kalax.0028s0089, Kalax.0028s0096,
Kalax.0028s0105, Kalax.0028s0109, Kalax.0028s0121, Kalax.0028s0124, Kalax.0028s0141, Kalax.0028s0156, Kalax.0028s0157, Kalax.0028s0162, Kalax.0028s0163, Kalax.0028s0167, Kalax.0028s0173, Kalax.0028s0189, Kalax.0028s0190, Kalax.0028s0197, Kalax.0028s0199, Kalax.0028s0202, Kalax.0029s0012, Kalax.0029s0016, Kalax.0029s0024, Kalax.0029s0032, Kalax.0029s0042, Kalax.0029s0045, Kalax.0029s0046, Kalax.0029s0054, Kalax.0029s0059,
Kalax.0029s0070, Kalax.0029s0071, Kalax.0029s0076, Kalax.0029s0083, Kalax.0029s0086, Kalax.0029s0087, Kalax.0029s0089, Kalax.0029s0090, Kalax.0029s0096, Kalax.0029s0119, Kalax.0029s0121, Kalax.0029s0130, Kalax.0029s0138, Kalax.0029s0143, Kalax.0029s0148, Kalax.0029s0149, Kalax.0029s0164, Kalax.0029s0168, Kalax.0030s0005, Kalax.0030s0018, Kalax.0030s0019, Kalax.0030s0026, Kalax.0030s0038, Kalax.0030s0062, Kalax.0030s0063,
Kalax.0030s0068, Kalax.0030s0072, Kalax.0030s0079, Kalax.0030s0095, Kalax.0030s0104, Kalax.0030s0105, Kalax.0030s0106, Kalax.0030s0120, Kalax.0030s0121, Kalax.0030s0126, Kalax.0030s0131, Kalax.0030s0133, Kalax.0030s0135, Kalax.0030s0145, Kalax.0030s0146, Kalax.0030s0147, Kalax.0030s0148, Kalax.0030s0149, Kalax.0030s0150, Kalax.0031s0004, Kalax.0031s0009, Kalax.0031s0010, Kalax.0031s0017, Kalax.0031s0018, Kalax.0031s0020,
Kalax.0031s0032, Kalax.0031s0037, Kalax.0031s0045, Kalax.0031s0047, Kalax.0031s0062, Kalax.0031s0063, Kalax.0031s0071, Kalax.0031s0074, Kalax.0031s0082, Kalax.0031s0089, Kalax.0031s0090, Kalax.0031s0095, Kalax.0031s0096, Kalax.0031s0097, Kalax.0031s0105, Kalax.0031s0114, Kalax.0031s0117, Kalax.0031s0125, Kalax.0031s0126, Kalax.0031s0127, Kalax.0031s0135, Kalax.0031s0136, Kalax.0032s0025, Kalax.0032s0027, Kalax.0032s0033,
Kalax.0032s0041, Kalax.0032s0048, Kalax.0032s0059, Kalax.0032s0061, Kalax.0032s0062, Kalax.0032s0067, Kalax.0032s0074, Kalax.0032s0075, Kalax.0032s0089, Kalax.0032s0094, Kalax.0032s0095, Kalax.0032s0098, Kalax.0032s0108, Kalax.0032s0116, Kalax.0032s0127, Kalax.0032s0130, Kalax.0032s0141, Kalax.0032s0143, Kalax.0032s0145, Kalax.0032s0155, Kalax.0032s0160, Kalax.0033s0001, Kalax.0033s0013, Kalax.0033s0023, Kalax.0033s0025,
Kalax.0033s0036, Kalax.0033s0055, Kalax.0033s0056, Kalax.0033s0058, Kalax.0033s0070, Kalax.0033s0075, Kalax.0033s0076, Kalax.0033s0078, Kalax.0033s0086, Kalax.0033s0090, Kalax.0033s0093, Kalax.0033s0097, Kalax.0033s0098, Kalax.0033s0108, Kalax.0033s0123, Kalax.0033s0134, Kalax.0033s0135, Kalax.0033s0139, Kalax.0033s0151, Kalax.0033s0152, Kalax.0033s0154, Kalax.0034s0012, Kalax.0034s0018, Kalax.0034s0028, Kalax.0034s0030,
Kalax.0034s0046, Kalax.0034s0052, Kalax.0034s0058, Kalax.0034s0059, Kalax.0034s0060, Kalax.0034s0063, Kalax.0034s0067, Kalax.0034s0071, Kalax.0034s0076, Kalax.0034s0077, Kalax.0034s0079, Kalax.0034s0089, Kalax.0034s0092, Kalax.0034s0093, Kalax.0034s0102, Kalax.0034s0110, Kalax.0034s0114, Kalax.0034s0128, Kalax.0034s0150, Kalax.0034s0152, Kalax.0034s0153, Kalax.0034s0158, Kalax.0034s0160, Kalax.0034s0161, Kalax.0034s0173,
Kalax.0034s0182, Kalax.0034s0192, Kalax.0034s0193, Kalax.0035s0032, Kalax.0035s0033, Kalax.0035s0036, Kalax.0035s0039, Kalax.0035s0041, Kalax.0035s0042, Kalax.0035s0043, Kalax.0035s0066, Kalax.0035s0070, Kalax.0035s0071, Kalax.0035s0083, Kalax.0035s0084, Kalax.0035s0086, Kalax.0035s0091, Kalax.0035s0097, Kalax.0035s0114, Kalax.0035s0115, Kalax.0035s0125, Kalax.0035s0126, Kalax.0035s0128, Kalax.0035s0137, Kalax.0036s0020,
Kalax.0036s0022, Kalax.0036s0026, Kalax.0036s0032, Kalax.0036s0046, Kalax.0036s0047, Kalax.0036s0062, Kalax.0036s0067, Kalax.0036s0071, Kalax.0036s0082, Kalax.0036s0084, Kalax.0036s0086, Kalax.0036s0098, Kalax.0036s0103, Kalax.0036s0105, Kalax.0036s0113, Kalax.0036s0115, Kalax.0036s0116, Kalax.0036s0120, Kalax.0036s0122, Kalax.0036s0125, Kalax.0036s0126, Kalax.0036s0136, Kalax.0036s0140, Kalax.0036s0141, Kalax.0036s0163,
Kalax.0037s0011, Kalax.0037s0014, Kalax.0037s0016, Kalax.0037s0025, Kalax.0037s0040, Kalax.0037s0049, Kalax.0037s0054, Kalax.0037s0056, Kalax.0037s0060, Kalax.0037s0072, Kalax.0037s0074, Kalax.0037s0079, Kalax.0037s0095, Kalax.0037s0099, Kalax.0037s0102, Kalax.0037s0122, Kalax.0037s0133, Kalax.0037s0137, Kalax.0037s0143, Kalax.0037s0152, Kalax.0038s0008, Kalax.0038s0015, Kalax.0038s0020, Kalax.0038s0025, Kalax.0038s0037,
Kalax.0038s0038, Kalax.0038s0041, Kalax.0038s0049, Kalax.0038s0055, Kalax.0038s0056, Kalax.0038s0075, Kalax.0038s0086, Kalax.0038s0110, Kalax.0038s0120, Kalax.0038s0128, Kalax.0038s0130, Kalax.0038s0135, Kalax.0038s0136, Kalax.0038s0138, Kalax.0038s0139, Kalax.0038s0158, Kalax.0038s0159, Kalax.0038s0165, Kalax.0038s0183, Kalax.0038s0187, Kalax.0039s0027, Kalax.0039s0031, Kalax.0039s0040, Kalax.0039s0041, Kalax.0039s0048,
Kalax.0039s0072, Kalax.0039s0078, Kalax.0039s0084, Kalax.0039s0095, Kalax.0039s0096, Kalax.0039s0097, Kalax.0039s0098, Kalax.0039s0107, Kalax.0039s0111, Kalax.0039s0120, Kalax.0039s0121, Kalax.0039s0130, Kalax.0039s0131, Kalax.0039s0133, Kalax.0039s0135, Kalax.0039s0143, Kalax.0039s0148, Kalax.0039s0159, Kalax.0039s0172, Kalax.0039s0180, Kalax.0039s0184, Kalax.0039s0185, Kalax.0039s0186, Kalax.0040s0003, Kalax.0040s0015,
Kalax.0040s0054, Kalax.0040s0058, Kalax.0040s0068, Kalax.0040s0077, Kalax.0040s0078, Kalax.0040s0088, Kalax.0040s0097, Kalax.0040s0099, Kalax.0040s0111, Kalax.0040s0114, Kalax.0040s0121, Kalax.0041s0009, Kalax.0041s0018, Kalax.0041s0019, Kalax.0041s0023, Kalax.0041s0028, Kalax.0041s0043, Kalax.0041s0054, Kalax.0041s0056, Kalax.0041s0057, Kalax.0041s0088, Kalax.0041s0099, Kalax.0041s0100, Kalax.0041s0101, Kalax.0041s0103,
Kalax.0041s0104, Kalax.0041s0116, Kalax.0041s0123, Kalax.0041s0127, Kalax.0041s0132, Kalax.0041s0138, Kalax.0041s0139, Kalax.0041s0142, Kalax.0042s0007, Kalax.0042s0011, Kalax.0042s0014, Kalax.0042s0029, Kalax.0042s0050, Kalax.0042s0051, Kalax.0042s0054, Kalax.0042s0057, Kalax.0042s0058, Kalax.0042s0059, Kalax.0042s0060, Kalax.0042s0077, Kalax.0042s0086, Kalax.0042s0091, Kalax.0042s0097, Kalax.0042s0106, Kalax.0042s0107,
Kalax.0042s0110, Kalax.0042s0111, Kalax.0042s0120, Kalax.0042s0125, Kalax.0042s0138, Kalax.0042s0147, Kalax.0042s0153, Kalax.0042s0157, Kalax.0042s0162, Kalax.0043s0002, Kalax.0043s0003, Kalax.0043s0005, Kalax.0043s0010, Kalax.0043s0012, Kalax.0043s0020, Kalax.0043s0024, Kalax.0043s0047, Kalax.0043s0049, Kalax.0043s0051, Kalax.0043s0058, Kalax.0043s0068, Kalax.0043s0071, Kalax.0043s0074, Kalax.0043s0077, Kalax.0043s0080,
Kalax.0043s0081, Kalax.0043s0087, Kalax.0043s0093, Kalax.0043s0105, Kalax.0043s0125, Kalax.0043s0132, Kalax.0044s0021, Kalax.0044s0022, Kalax.0044s0023, Kalax.0044s0027, Kalax.0044s0036, Kalax.0044s0041, Kalax.0044s0055, Kalax.0044s0057, Kalax.0044s0070, Kalax.0044s0082, Kalax.0044s0084, Kalax.0044s0092, Kalax.0044s0098, Kalax.0044s0101, Kalax.0044s0111, Kalax.0044s0116, Kalax.0044s0128, Kalax.0044s0129, Kalax.0044s0135,
Kalax.0044s0140, Kalax.0045s0006, Kalax.0045s0012, Kalax.0045s0019, Kalax.0045s0023, Kalax.0045s0025, Kalax.0045s0028, Kalax.0045s0032, Kalax.0045s0039, Kalax.0045s0048, Kalax.0045s0049, Kalax.0045s0053, Kalax.0045s0054, Kalax.0045s0063, Kalax.0045s0084, Kalax.0045s0092, Kalax.0045s0101, Kalax.0045s0106, Kalax.0045s0107, Kalax.0045s0115, Kalax.0045s0116, Kalax.0045s0117, Kalax.0045s0131, Kalax.0045s0148, Kalax.0045s0151,
Kalax.0046s0010, Kalax.0046s0017, Kalax.0046s0023, Kalax.0046s0027, Kalax.0046s0037, Kalax.0046s0038, Kalax.0046s0039, Kalax.0046s0056, Kalax.0046s0067, Kalax.0046s0098, Kalax.0046s0099, Kalax.0046s0101, Kalax.0046s0102, Kalax.0047s0001, Kalax.0047s0036, Kalax.0047s0040, Kalax.0047s0053, Kalax.0047s0054, Kalax.0047s0056, Kalax.0047s0066, Kalax.0047s0069, Kalax.0047s0074, Kalax.0047s0081, Kalax.0047s0085, Kalax.0047s0092,
Kalax.0047s0095, Kalax.0047s0097, Kalax.0047s0101, Kalax.0047s0104, Kalax.0048s0019, Kalax.0048s0024, Kalax.0048s0031, Kalax.0048s0035, Kalax.0048s0044, Kalax.0048s0053, Kalax.0048s0065, Kalax.0048s0069, Kalax.0048s0071, Kalax.0048s0079, Kalax.0048s0084, Kalax.0048s0091, Kalax.0048s0096, Kalax.0048s0104, Kalax.0048s0106, Kalax.0049s0014, Kalax.0049s0025, Kalax.0049s0026, Kalax.0049s0060, Kalax.0049s0082, Kalax.0049s0085,
Kalax.0049s0086, Kalax.0049s0088, Kalax.0049s0095, Kalax.0049s0097, Kalax.0049s0101, Kalax.0049s0105, Kalax.0049s0138, Kalax.0049s0139, Kalax.0049s0140, Kalax.0049s0141, Kalax.0049s0150, Kalax.0049s0151, Kalax.0050s0001, Kalax.0050s0005, Kalax.0050s0025, Kalax.0050s0027, Kalax.0050s0033, Kalax.0050s0046, Kalax.0050s0068, Kalax.0050s0083, Kalax.0050s0087, Kalax.0050s0101, Kalax.0050s0103, Kalax.0050s0106, Kalax.0050s0111,
Kalax.0051s0011, Kalax.0051s0017, Kalax.0051s0022, Kalax.0051s0032, Kalax.0051s0046, Kalax.0051s0047, Kalax.0051s0051, Kalax.0051s0061, Kalax.0051s0065, Kalax.0051s0075, Kalax.0051s0089, Kalax.0051s0090, Kalax.0051s0092, Kalax.0051s0093, Kalax.0051s0100, Kalax.0051s0106, Kalax.0051s0109, Kalax.0051s0117, Kalax.0051s0118, Kalax.0052s0001, Kalax.0052s0009, Kalax.0052s0015, Kalax.0052s0017, Kalax.0052s0022, Kalax.0052s0023,
Kalax.0052s0026, Kalax.0052s0027, Kalax.0052s0028, Kalax.0052s0034, Kalax.0052s0051, Kalax.0052s0057, Kalax.0052s0058, Kalax.0052s0061, Kalax.0052s0066, Kalax.0052s0068, Kalax.0052s0078, Kalax.0052s0079, Kalax.0052s0097, Kalax.0052s0113, Kalax.0052s0117, Kalax.0052s0126, Kalax.0053s0008, Kalax.0053s0017, Kalax.0053s0024, Kalax.0053s0030, Kalax.0053s0032, Kalax.0053s0041, Kalax.0053s0052, Kalax.0053s0068, Kalax.0053s0072,
Kalax.0053s0073, Kalax.0053s0077, Kalax.0053s0083, Kalax.0053s0087, Kalax.0053s0093, Kalax.0053s0100, Kalax.0053s0113, Kalax.0053s0128, Kalax.0053s0131, Kalax.0053s0133, Kalax.0053s0134, Kalax.0053s0144, Kalax.0054s0002, Kalax.0054s0009, Kalax.0054s0017, Kalax.0054s0018, Kalax.0054s0020, Kalax.0054s0029, Kalax.0054s0030, Kalax.0054s0045, Kalax.0054s0046, Kalax.0054s0054, Kalax.0054s0068, Kalax.0054s0077, Kalax.0054s0089,
Kalax.0054s0100, Kalax.0054s0106, Kalax.0054s0120, Kalax.0054s0122, Kalax.0055s0018, Kalax.0055s0019, Kalax.0055s0021, Kalax.0055s0022, Kalax.0055s0034, Kalax.0055s0037, Kalax.0055s0052, Kalax.0055s0053, Kalax.0055s0055, Kalax.0055s0058, Kalax.0055s0064, Kalax.0055s0073, Kalax.0055s0074, Kalax.0055s0087, Kalax.0055s0090, Kalax.0055s0099, Kalax.0055s0110, Kalax.0055s0111, Kalax.0055s0134, Kalax.0055s0140, Kalax.0055s0143,
Kalax.0056s0001, Kalax.0056s0003, Kalax.0056s0012, Kalax.0056s0013, Kalax.0056s0024, Kalax.0056s0025, Kalax.0056s0028, Kalax.0056s0029, Kalax.0056s0039, Kalax.0056s0044, Kalax.0056s0048, Kalax.0056s0056, Kalax.0056s0059, Kalax.0056s0068, Kalax.0056s0071, Kalax.0056s0081, Kalax.0056s0083, Kalax.0056s0084, Kalax.0056s0102, Kalax.0056s0103, Kalax.0056s0105, Kalax.0056s0109, Kalax.0056s0114, Kalax.0056s0123, Kalax.0056s0126,
Kalax.0056s0131, Kalax.0056s0134, Kalax.0057s0008, Kalax.0057s0024, Kalax.0057s0026, Kalax.0057s0036, Kalax.0057s0037, Kalax.0057s0044, Kalax.0057s0045, Kalax.0057s0047, Kalax.0057s0050, Kalax.0057s0067, Kalax.0057s0068, Kalax.0057s0073, Kalax.0057s0074, Kalax.0057s0087, Kalax.0057s0104, Kalax.0057s0112, Kalax.0057s0124, Kalax.0057s0130, Kalax.0057s0136, Kalax.0057s0138, Kalax.0057s0157, Kalax.0058s0004, Kalax.0058s0012,
Kalax.0058s0029, Kalax.0058s0031, Kalax.0058s0033, Kalax.0058s0044, Kalax.0058s0047, Kalax.0058s0050, Kalax.0058s0066, Kalax.0058s0075, Kalax.0058s0076, Kalax.0058s0081, Kalax.0058s0092, Kalax.0058s0093, Kalax.0058s0106, Kalax.0058s0112, Kalax.0058s0114, Kalax.0059s0001, Kalax.0059s0044, Kalax.0059s0048, Kalax.0059s0056, Kalax.0059s0057, Kalax.0059s0061, Kalax.0059s0069, Kalax.0059s0073, Kalax.0060s0006, Kalax.0060s0011,
Kalax.0060s0037, Kalax.0060s0042, Kalax.0060s0050, Kalax.0060s0052, Kalax.0060s0053, Kalax.0060s0060, Kalax.0060s0066, Kalax.0060s0073, Kalax.0060s0087, Kalax.0060s0100, Kalax.0060s0107, Kalax.0060s0109, Kalax.0060s0116, Kalax.0060s0117, Kalax.0060s0119, Kalax.0060s0124, Kalax.0060s0131, Kalax.0060s0135, Kalax.0060s0137, Kalax.0060s0138, Kalax.0060s0146, Kalax.0060s0147, Kalax.0061s0005, Kalax.0061s0006, Kalax.0061s0011,
Kalax.0061s0047, Kalax.0061s0048, Kalax.0061s0056, Kalax.0061s0058, Kalax.0061s0059, Kalax.0061s0067, Kalax.0061s0071, Kalax.0061s0081, Kalax.0061s0082, Kalax.0061s0095, Kalax.0061s0096, Kalax.0061s0099, Kalax.0061s0101, Kalax.0061s0124, Kalax.0061s0128, Kalax.0061s0129, Kalax.0061s0139, Kalax.0061s0140, Kalax.0061s0148, Kalax.0061s0151, Kalax.0061s0153, Kalax.0062s0025, Kalax.0062s0033, Kalax.0062s0056, Kalax.0062s0063,
Kalax.0062s0074, Kalax.0062s0075, Kalax.0062s0083, Kalax.0062s0093, Kalax.0062s0098, Kalax.0062s0103, Kalax.0063s0001, Kalax.0063s0009, Kalax.0063s0011, Kalax.0063s0018, Kalax.0063s0019, Kalax.0063s0024, Kalax.0063s0036, Kalax.0063s0071, Kalax.0063s0081, Kalax.0063s0116, Kalax.0063s0123, Kalax.0063s0124, Kalax.0063s0130, Kalax.0063s0138, Kalax.0063s0139, Kalax.0063s0140, Kalax.0063s0141, Kalax.0063s0144, Kalax.0064s0002,
Kalax.0064s0003, Kalax.0064s0007, Kalax.0064s0010, Kalax.0064s0031, Kalax.0064s0036, Kalax.0064s0057, Kalax.0064s0063, Kalax.0064s0071, Kalax.0064s0081, Kalax.0064s0082, Kalax.0064s0087, Kalax.0064s0088, Kalax.0064s0102, Kalax.0064s0107, Kalax.0065s0002, Kalax.0065s0016, Kalax.0065s0039, Kalax.0065s0041, Kalax.0065s0045, Kalax.0065s0050, Kalax.0065s0053, Kalax.0065s0056, Kalax.0065s0059, Kalax.0065s0062, Kalax.0065s0064,
Kalax.0065s0066, Kalax.0065s0069, Kalax.0065s0107, Kalax.0065s0112, Kalax.0065s0116, Kalax.0066s0006, Kalax.0066s0007, Kalax.0066s0010, Kalax.0066s0018, Kalax.0066s0022, Kalax.0066s0025, Kalax.0066s0026, Kalax.0066s0058, Kalax.0066s0068, Kalax.0066s0072, Kalax.0066s0082, Kalax.0066s0083, Kalax.0066s0084, Kalax.0066s0088, Kalax.0066s0089, Kalax.0067s0005, Kalax.0067s0011, Kalax.0067s0032, Kalax.0067s0035, Kalax.0067s0038,
Kalax.0067s0043, Kalax.0067s0044, Kalax.0067s0064, Kalax.0067s0073, Kalax.0067s0093, Kalax.0067s0102, Kalax.0067s0105, Kalax.0067s0107, Kalax.0067s0109, Kalax.0067s0112, Kalax.0067s0117, Kalax.0067s0131, Kalax.0068s0013, Kalax.0068s0026, Kalax.0068s0044, Kalax.0068s0050, Kalax.0068s0053, Kalax.0068s0056, Kalax.0068s0062, Kalax.0068s0071, Kalax.0068s0086, Kalax.0068s0090, Kalax.0068s0096, Kalax.0069s0009, Kalax.0069s0025,
Kalax.0069s0029, Kalax.0069s0050, Kalax.0069s0054, Kalax.0069s0058, Kalax.0069s0069, Kalax.0069s0087, Kalax.0069s0097, Kalax.0070s0007, Kalax.0070s0011, Kalax.0070s0012, Kalax.0070s0022, Kalax.0070s0031, Kalax.0070s0035, Kalax.0070s0055, Kalax.0070s0060, Kalax.0070s0064, Kalax.0070s0070, Kalax.0070s0074, Kalax.0070s0078, Kalax.0071s0017, Kalax.0071s0025, Kalax.0071s0050, Kalax.0071s0051, Kalax.0071s0061, Kalax.0071s0069

Regulon: Kalax.0027s0136 targets
